EMBL GEMs Halomonas taeanensis BH539: Oxidative Phosphorylation
Organism: Halomonas taeanensis BH539
27 reactions and 48 genes.
The model file names no subsystems; reactions are grouped by the subsystem or pathway that their identifiers have in BiGG, VMH, KEGG or MetaCyc, so a group may be only a fragment of its pathway.

reaction | equation | compartment | EC | gene rule | PMID
ATPS4rpp: ATP synthase (four protons for one ATP) (periplasm) | ADP [cytosol] + Phosphate [cytosol] + 4 H+ [periplasm] => ATP [cytosol] + 3 H+ [cytosol] + H2O [cytosol] | several | 3.6.3.14 | WP_013334203.1 and WP_092525216.1 and WP_092525218.1 and WP_092525220.1 and WP_092525222.1 and WP_092525223.1 and WP_092525225.1 and WP_092525226.1 | -
CYTBD: Cytochrome oxidase bd (ubiquinol-8: 2 protons) | 2 H+ [cytosol] + 0.5 O2 [cytosol] + Ubiquinol-8 [cytosol] => H2O [cytosol] + Ubiquinone-8 [cytosol] + 2 H+ [extracellular space] | several | - | WP_092523093.1 and WP_092523095.1 | -
CYTBDpp: Cytochrome oxidase bd (ubiquinol-8: 2 protons) (periplasm) | 2 H+ [cytosol] + 0.5 O2 [cytosol] + Ubiquinol-8 [cytosol] => H2O [cytosol] + Ubiquinone-8 [cytosol] + 2 H+ [periplasm] | several | - | (WP_092523093.1 and WP_092523095.1) or (WP_092524351.1 and WP_092524353.1) | -
CYTBO3: Cytochrome oxidase bo3 (ubiquinol-8: 2.5 protons) | 2.5 H+ [cytosol] + 0.5 O2 [cytosol] + Ubiquinol-8 [cytosol] => H2O [cytosol] + Ubiquinone-8 [cytosol] + 2.5 H+ [extracellular space] | several | - | WP_092526892.1 and WP_092526895.1 and WP_092526898.1 and WP_092526901.1 | -
CYTBO3_4pp: Cytochrome oxidase bo3 (ubiquinol-8: 4 protons) (periplasm) | 4 H+ [cytosol] + 0.5 O2 [cytosol] + Ubiquinol-8 [cytosol] => H2O [cytosol] + Ubiquinone-8 [cytosol] + 4 H+ [periplasm] | several | - | WP_092526892.1 and WP_092526895.1 and WP_092526898.1 and WP_092526901.1 | -
G3PD5: Glycerol-3-phosphate dehydrogenase (ubiquinone-8) | Glycerol 3-phosphate + Ubiquinone-8 => Dihydroxyacetone phosphate + Ubiquinol-8 | cytosol | - | WP_092527421.1 | -
GLCDpp: Glucose dehydrogenase (ubiquinone-8 as acceptor) (periplasm) | Ubiquinone-8 [cytosol] + D-Glucose [periplasm] + H2O [periplasm] => Ubiquinol-8 [cytosol] + D-Gluconate [periplasm] + H+ [periplasm] | several | - | WP_092523591.1 | -
L_LACD2: L-Lactate dehydrogenase (ubiquinone) | L-Lactate + Ubiquinone-8 => Pyruvate + Ubiquinol-8 | cytosol | 1.1.2.3 | WP_092527871.1 | -
NADH5: NADH dehydrogenase (ubiquinone-8 ) | H+ + NADH + Ubiquinone-8 => NAD+ + Ubiquinol-8 | cytosol | - | WP_092522702.1 | -
NADPHQR2: NADPH Quinone Reductase (Ubiquinone-8) | H+ + NADPH + Ubiquinone-8 => NADP+ + Ubiquinol-8 | cytosol | - | WP_092521859.1 or WP_092524908.1 or WP_092526811.1 | -
NADTRHD: NAD transhydrogenase | NAD+ + NADPH => NADH + NADP+ | cytosol | 1.6.1.3 | WP_092524221.1 or (WP_092522651.1 and WP_092522653.1) | -
NTRIR2x: Nitrite Reductase (NADH) | 5 H+ + 3 NADH + Nitrite => 2 H2O + 3 NAD+ + Ammonium | cytosol | 1.7.1.4 | WP_092527717.1 and WP_092527720.1 | -
SUCDi: Succinate dehydrogenase (irreversible) | Ubiquinone-8 + Succinate => Fumarate + Ubiquinol-8 | cytosol | - | WP_092526260.1 and WP_092526263.1 and WP_092526265.1 and WP_092526268.1 | -
THD2: NAD(P) transhydrogenase | NADH [cytosol] + NADP+ [cytosol] + 2 H+ [extracellular space] => 2 H+ [cytosol] + NAD+ [cytosol] + NADPH [cytosol] | several | 1.6.1.1 | WP_092522651.1 and WP_092522653.1 | -
THD2pp: NAD(P) transhydrogenase (periplasm) | NADH [cytosol] + NADP+ [cytosol] + 2 H+ [periplasm] => 2 H+ [cytosol] + NAD+ [cytosol] + NADPH [cytosol] | several | 1.6.1.1 | WP_092522651.1 and WP_092522653.1 | -
TRDR: Thioredoxin reductase (NADPH) | H+ + NADPH + Oxidized thioredoxin => NADP+ + Reduced thioredoxin | cytosol | 1.8.1.9 | WP_092522913.1 or WP_092528178.1 or WP_092528857.1 or (WP_092522727.1 and WP_092522913.1) or (WP_092522913.1 and WP_092528178.1) or (WP_092522913.1 and WP_092528857.1) | -
CYO1b | 0.5 O2 + 2 Ferrocytochrome c C42H53FeN8O6S2 => H2O + 2 Ferricytochrome c | cytosol | - | (WP_092523305.1 and WP_092523307.1 and WP_092523309.1 and WP_092523311.1) or (WP_092524157.1 and WP_092524159.1 and WP_092524161.1 and WP_092524163.1) | -
CYO1_KT: CYO1 KT | 2 H+ [cytosol] + Ubiquinol-8 [cytosol] + 2 Ferricytochrome c [cytosol] => Ubiquinone-8 [cytosol] + 2 H+ [periplasm] + 2 Ferrocytochrome c C42H53FeN8O6S2 [cytosol] | several | - | WP_092524651.1 and WP_092524653.1 and WP_092524655.1 | -
CYTBD2pp: Cytochrome oxidase bd (menaquinol-8: 2 protons) (periplasm) | 2 H+ [cytosol] + Menaquinol 8 [cytosol] + 0.5 O2 [cytosol] => H2O [cytosol] + Menaquinone 8 [cytosol] + 2 H+ [periplasm] | several | - | WP_092523093.1 and WP_092523095.1 | -
L_LACD3: L-Lactate dehydrogenase (menaquinone) | L-Lactate + Menaquinone 8 => Menaquinol 8 + Pyruvate | cytosol | 1.1.2.3 | WP_092527871.1 | -
TMAOR1pp: Trimethylamine N-oxide reductase (menaquinol 8) (periplasm) | Menaquinol 8 [cytosol] + H+ [periplasm] + Trimethylamine N-oxide [periplasm] => Menaquinone 8 [cytosol] + H2O [periplasm] + Trimethylamine [periplasm] | several | - | - | -
NADH10: NADH dehydrogenase (menaquinone-8 & 0 protons) | H+ + Menaquinone 8 + NADH => Menaquinol 8 + NAD+ | cytosol | - | WP_092522702.1 or WP_092523918.1 | -
NADPHQR3: NADPH Quinone Reductase (Menaquinone-8) | H+ + Menaquinone 8 + NADPH => Menaquinol 8 + NADP+ | cytosol | - | WP_092521859.1 or WP_092523918.1 | -
DMSOR2pp: Dimethyl sulfoxide reductase (Demethylmenaquinol 8) (periplasm) | 2-Demethylmenaquinol 8 [cytosol] + Dimethyl sulfoxide [periplasm] => 2-Demethylmenaquinone 8 [cytosol] + Dimethyl sulfide [periplasm] + H2O [periplasm] | several | - | - | -
NADH9: NADH dehydrogenase (demethylmenaquinone-8 & 0 protons) | 2-Demethylmenaquinone 8 + H+ + NADH => 2-Demethylmenaquinol 8 + NAD+ | cytosol | - | WP_092522702.1 | -
TETDHpp2: Tetrathionate Dehydrogenase Demethylmenaquinol 8 periplasm | 2-Demethylmenaquinol 8 [cytosol] + Tetrathionate [periplasm] => 2-Demethylmenaquinone 8 [cytosol] + 2 H+ [periplasm] + 2 Thiosulfate [periplasm] | several | - | - | -
NADPHQR4: NADPH Quinone Reductase (2-Demethylmenaquinone-8) | 2-Demethylmenaquinone 8 + H+ + NADPH => 2-Demethylmenaquinol 8 + NADP+ | cytosol | - | WP_092521859.1 | -